Organism: Elaeis guineensis
Source: MapMan bin assignment (PLAZA 5.0)

Genes assigned to this bin (3):
- p5.00_sc00033_p0109
- p5.00_sc00007_p0082
- p5.00_sc00001_p0358

MapMan bin: Coenzyme metabolism > tetrapyrrol biosynthesis > protoporphyrin IX formation > uroporphyrinogen III decarboxylase
Identifier: 7.12.4.1
Parent bin: Coenzyme metabolism > tetrapyrrol biosynthesis > protoporphyrin IX formation
